One subsystem of EMBL GEMs Spirosoma montaniterrae DY10, a genome-scale metabolic model of Spirosoma montaniterrae DY10: 46 reactions and 17 genes.
The model file names no subsystems; reactions are grouped by the subsystem or pathway that their identifiers have in BiGG, VMH, KEGG or MetaCyc, so a group may be only a fragment of its pathway.

1. Acetyl-CoA acyltransferase (hexadecanoyl-CoA), (r)
   3-Oxooctadecanoyl-CoA + CoA ⇌ Acetyl-CoA + Palmitoyl-CoA (n-C16:0CoA)  (cytosol)
   Genes: WP_077130057.1 or WP_077132583.1

2. Acetyl-CoA C-acetyltransferase, EC 2.3.1.9
   2 Acetyl-CoA ⇌ Acetoacetyl-CoA + CoA  (cytosol)
   Genes: WP_077130057.1 or WP_077132583.1 or WP_077132664.1

3. 3-hydroxyacyl-CoA dehydrogenase (acetoacetyl-CoA), EC 1.1.1.35
   Acetoacetyl-CoA + H+ + NADH ⇌ (S)-3-Hydroxybutanoyl-CoA + NAD+  (cytosol)
   Genes: WP_077130121.1

4. 3-hydroxyacyl-CoA dehydrogenase (acetoacetyl-CoA), EC 1.1.1.35
   (S)-3-Hydroxybutanoyl-CoA + NAD+ → Acetoacetyl-CoA + H+ + NADH  (cytosol)
   Genes: WP_077133114.1

5. 3-ketoacyl-CoA thiolase, EC 2.3.1.9
   Acetoacetyl-CoA + CoA → 2 Acetyl-CoA  (cytosol)
   Genes: WP_077130057.1

6. Acetyl-CoA C-acyltransferase (butanoyl-CoA) (r), EC 2.3.1.9
   Acetyl-CoA + Butanoyl-CoA ⇌ 3-Oxohexanoyl-CoA + CoA  (cytosol)
   Genes: WP_077130057.1 or WP_077132583.1 or WP_077132664.1

7. 3-hydroxyacyl-CoA dehydrogenase (3-oxohexanoyl-CoA), EC 1.1.1.35
   3-Oxohexanoyl-CoA + H+ + NADH ⇌ (S)-3-Hydroxyhexanoyl-CoA + NAD+  (cytosol)
   Genes: WP_077130121.1 or WP_077132725.1

8. 3-hydroxyacyl-CoA dehydrogenase (3-oxohexanoyl-CoA), EC 1.1.1.35
   (S)-3-Hydroxyhexanoyl-CoA + NAD+ → 3-Oxohexanoyl-CoA + H+ + NADH  (cytosol)
   Genes: WP_077133114.1

9. Acetyl-CoA C-acyltransferase (hexanoyl-CoA) (r), EC 2.3.1.9
   Acetyl-CoA + Hexanoyl-CoA (n-C6:0CoA) ⇌ 3-Oxooctanoyl-CoA + CoA  (cytosol)
   Genes: WP_077130057.1 or WP_077132583.1 or WP_077132664.1

10. 3-hydroxyacyl-CoA dehydrogenase (3-oxooctanoyl-CoA), EC 1.1.1.35
   3-Oxooctanoyl-CoA + H+ + NADH ⇌ (S)-3-Hydroxyoctanoyl-CoA + NAD+  (cytosol)
   Genes: WP_077130121.1 or WP_077132725.1

11. 3-hydroxyacyl-CoA dehydratase (3-hydroxyoctanoyl-CoA), EC 4.2.1.74
   (S)-3-Hydroxyoctanoyl-CoA ⇌ H2O + Trans-Oct-2-enoyl-CoA  (cytosol)

12. Acyl-CoA dehydrogenase (octanoyl-CoA), EC 1.3.99.3
   FAD + Octanoyl-CoA (n-C8:0CoA) ⇌ FADH2 + Trans-Oct-2-enoyl-CoA  (cytosol)
   Genes: WP_077132835.1 or WP_077133185.1 or WP_083732792.1

13. 3-hydroxyacyl-CoA dehydrogenase (3-oxooctanoyl-CoA), EC 1.1.1.35
   (S)-3-Hydroxyoctanoyl-CoA + NAD+ → 3-Oxooctanoyl-CoA + H+ + NADH  (cytosol)
   Genes: WP_077133114.1

14. Acetyl-CoA C-acyltransferase (octanoyl-CoA) (r), EC 2.3.1.9
   Acetyl-CoA + Octanoyl-CoA (n-C8:0CoA) ⇌ 3-Oxodecanoyl-CoA + CoA  (cytosol)
   Genes: WP_077130057.1 or WP_077132583.1 or WP_077132664.1

15. 3-hydroxyacyl-CoA dehydrogenase (3-oxodecanoyl-CoA), EC 1.1.1.35
   3-Oxodecanoyl-CoA + H+ + NADH ⇌ (S)-3-Hydroxydecanoyl-CoA + NAD+  (cytosol)
   Genes: WP_077130121.1 or WP_077132725.1

16. 3-hydroxyacyl-CoA dehydrogenase (3-oxodecanoyl-CoA), EC 1.1.1.35
   (S)-3-Hydroxydecanoyl-CoA + NAD+ → 3-Oxodecanoyl-CoA + H+ + NADH  (cytosol)
   Genes: WP_077133114.1

17. Acetyl-CoA C-acyltransferase (dodecanoyl-CoA) (r), EC 2.3.1.9
   Acetyl-CoA + Dodecanoyl-CoA (n-C12:0CoA) ⇌ 3-Oxotetradecanoyl-CoA + CoA  (cytosol)
   Genes: WP_077130057.1 or WP_077132583.1 or WP_077132664.1

18. 3-hydroxyacyl-CoA dehydrogenase (3-oxotetradecanoyl-CoA), EC 1.1.1.35
   3-Oxotetradecanoyl-CoA + H+ + NADH ⇌ (S)-3-Hydroxytetradecanoyl-CoA + NAD+  (cytosol)
   Genes: WP_077130121.1 or WP_077132725.1

19. 3-hydroxyacyl-CoA dehydrogenase (3-oxotetradecanoyl-CoA), EC 1.1.1.35
   (S)-3-Hydroxytetradecanoyl-CoA + NAD+ → 3-Oxotetradecanoyl-CoA + H+ + NADH  (cytosol)
   Genes: WP_077133114.1

20. Acetyl-CoA C-acyltransferase (tetradecanoyl-CoA) (r), EC 2.3.1.9
   Acetyl-CoA + Tetradecanoyl-CoA (n-C14:0CoA) ⇌ 3-Oxohexadecanoyl-CoA + CoA  (cytosol)
   Genes: WP_077130057.1 or WP_077132583.1 or WP_077132664.1

21. 3-hydroxyacyl-CoA dehydrogenase (3-oxohexadecanoyl-CoA), EC 1.1.1.35
   3-Oxohexadecanoyl-CoA + H+ + NADH ⇌ (S)-3-Hydroxyhexadecanoyl-CoA + NAD+  (cytosol)
   Genes: WP_077130121.1 or WP_077132725.1

22. 3-hydroxyacyl-CoA dehydratase (3-hydroxyhexadecanoyl-CoA), EC 4.2.1.74
   (S)-3-Hydroxyhexadecanoyl-CoA ⇌ H2O + Trans-Hexadec-2-enoyl-CoA  (cytosol)

23. Acyl-CoA dehydrogenase (hexadecanoyl-CoA), EC 1.3.99.3
   FAD + Palmitoyl-CoA (n-C16:0CoA) ⇌ FADH2 + Trans-Hexadec-2-enoyl-CoA  (cytosol)
   Genes: WP_077132835.1 or WP_077133185.1 or WP_083732792.1

24. 3-hydroxyacyl-CoA dehydrogenase (3-oxohexadecanoyl-CoA), EC 1.1.1.35
   (S)-3-Hydroxyhexadecanoyl-CoA + NAD+ → 3-Oxohexadecanoyl-CoA + H+ + NADH  (cytosol)
   Genes: WP_077133114.1

25. Acetyl-CoA carboxylase, EC 6.4.1.2
   Acetyl-CoA + ATP + Bicarbonate → ADP + H+ + Malonyl-CoA + Phosphate  (cytosol)

26. Malonyl-CoA-ACP transacylase, EC 2.3.1.86
   Acyl carrier protein + Malonyl-CoA ⇌ CoA + Malonyl-[acyl-carrier protein]  (cytosol)
   Genes: WP_077134092.1

27. Beta-ketoacyl-ACP synthase, EC 2.3.1.86
   Acetyl-ACP + H+ + Malonyl-[acyl-carrier protein] → Acyl carrier protein + Acetoacetyl-ACP + CO2  (cytosol)
   Genes: WP_077132699.1 or WP_077133144.1 or WP_077133235.1

28. Acetyl-CoA ACP transacylase, EC 2.3.1.86
   Acyl carrier protein + Acetyl-CoA ⇌ Acetyl-ACP + CoA  (cytosol)
   Genes: WP_077132699.1 or WP_077133144.1 or WP_077133235.1 or WP_077133748.1 or (WP_077132698.1 and WP_077133144.1) or (WP_077132698.1 and WP_077133748.1)

29. Beta-ketoacyl-ACP synthase (2), EC 2.3.1.180
   Acetyl-CoA + H+ + Malonyl-[acyl-carrier protein] → Acetoacetyl-ACP + CO2 + CoA  (cytosol)
   Genes: WP_077132699.1 or WP_077133144.1 or WP_077133235.1 or WP_077133748.1

30. Malonyl-ACP decarboxylase, EC 4.1.1.87
   H+ + Malonyl-[acyl-carrier protein] → Acetyl-ACP + CO2  (cytosol)
   Genes: WP_077132699.1 or WP_077133144.1 or WP_077133235.1

31. Acyl-CoA dehydrogenase (butanoyl-CoA), EC 1.3.99.3
   Butanoyl-CoA + FAD ⇌ Crotonoyl-CoA + FADH2  (cytosol)
   Genes: WP_077131387.1 or WP_077132835.1 or WP_077133185.1 or WP_083732792.1

32. Acyl-CoA dehydrogenase (hexanoyl-CoA), EC 1.3.99.3
   FAD + Hexanoyl-CoA (n-C6:0CoA) ⇌ FADH2 + Trans-Hex-2-enoyl-CoA  (cytosol)
   Genes: WP_077131387.1 or WP_077132835.1 or WP_077133185.1 or WP_083732792.1

33. Acyl-CoA dehydrogenase (dodecanoyl-CoA), EC 1.3.99.3
   Dodecanoyl-CoA (n-C12:0CoA) + FAD → Trans-Dodec-2-enoyl-CoA + FADH2  (cytosol)
   Genes: WP_077132835.1 or WP_077133185.1 or WP_083732792.1

34. 3-hydroxyacyl-CoA dehydratase (3-hydroxydodecanoyl-CoA), EC 4.2.1.74
   (S)-3-Hydroxydodecanoyl-CoA ⇌ Trans-Dodec-2-enoyl-CoA + H2O  (cytosol)

35. Acyl-CoA dehydrogenase (tetradecanoyl-CoA), EC 1.3.99.3
   FAD + Tetradecanoyl-CoA (n-C14:0CoA) ⇌ FADH2 + Trans-Tetradec-2-enoyl-CoA  (cytosol)
   Genes: WP_077132835.1 or WP_077133185.1 or WP_083732792.1

36. 3-cis-2-trans-enoyl-CoA isomerase, EC 5.3.3.8
   Tetradecenoyl-CoA (n-C14:1CoA) ⇌ Trans-Tetradec-2-enoyl-CoA  (cytosol)

37. Acyl-CoA dehydrogenase (octadecanoyl-CoA)
   FAD + Stearoyl-CoA (n-C18:0CoA) ⇌ FADH2 + Trans-Octadec-2-enoyl-CoA  (cytosol)
   Genes: WP_077132835.1 or WP_077133185.1 or WP_083732792.1

38. 3-cis-2-trans-enoyl-CoA isomerase, EC 5.3.3.8
   Octadecenoyl-CoA (n-C18:1CoA) ⇌ Trans-Octadec-2-enoyl-CoA  (cytosol)

39. 3-hydroxyacyl-CoA dehydratase (3-hydroxyoctadecanoyl-CoA), EC 4.2.1.134
   (S)-3-Hydroxyoctadecanoyl-CoA ⇌ H2O + Trans-Octadec-2-enoyl-CoA  (cytosol)

40. 3-hydroxyacyl-CoA dehydrogenase (3-oxooctadecanoyl-CoA), peroxisomal, EC 1.1.1.35
   3-Oxooctadecanoyl-CoA + H+ + NADH ⇌ (S)-3-Hydroxyoctadecanoyl-CoA + NAD+  (cytosol)
   Genes: WP_077130121.1

41. Acetyl-CoA C-acyltransferase (decanoyl-CoA) (r), EC 2.3.1.9
   3-Oxododecanoyl-CoA + CoA → Acetyl-CoA + Decanoyl-CoA (n-C10:0CoA)  (cytosol)
   Genes: WP_077130057.1 or WP_077132583.1 or WP_077132664.1

42. Acyl-CoA dehydrogenase (decanoyl-CoA), EC 1.3.99.3
   Decanoyl-CoA (n-C10:0CoA) + FAD ⇌ Trans-Dec-2-enoyl-CoA + FADH2  (cytosol)
   Genes: WP_077132835.1 or WP_077133185.1 or WP_083732792.1

43. CDP-Diacylglycerol pyrophostatase (Ecoli)
   H2O + 0.02 CDPdiacylglycerol (E coli) → CMP + 2 H+ + 0.02 Phosphatidate (E.coli)  (cytosol)

44. CDP-Diacylglycerol synthetase (Ecoli)
   CTP + H+ + 0.02 Phosphatidate (E.coli) ⇌ Diphosphate + 0.02 CDPdiacylglycerol (E coli)  (cytosol)
   Genes: WP_077130583.1

45. 3-hydroxyacyl-CoA dehydrogenase (3-oxododecanoyl-CoA), EC 1.1.1.35
   3-Oxododecanoyl-CoA + H+ + NADH ⇌ (S)-3-Hydroxydodecanoyl-CoA + NAD+  (cytosol)
   Genes: WP_077130121.1 or WP_077132725.1

46. 3-hydroxyacyl-CoA dehydrogenase (3-oxododecanoyl-CoA), EC 1.1.1.35
   (S)-3-Hydroxydodecanoyl-CoA + NAD+ → 3-Oxododecanoyl-CoA + H+ + NADH  (cytosol)
   Genes: WP_077133114.1

Genes: WP_077130057.1, WP_077132583.1, WP_077132664.1, WP_077131387.1, WP_077132835.1, WP_077133185.1, WP_083732792.1, WP_077132699.1, WP_077133144.1, WP_077133235.1, WP_077133748.1, WP_077132698.1, WP_077130583.1, WP_077130121.1, WP_077133114.1, WP_077132725.1, WP_077134092.1

Subsystem: Membrane Lipid Metabolism